# Multi-process regulation > phosphatidylinositol and inositol phosphate system > biosynthesis > inositol phosphate kinase activities > inositol polyphosphate multikinase (IPK2)

Organism: Oryza sativa ssp. japonica
Source: MapMan bin assignment (PLAZA 5.0)

Genes assigned to this bin (1):
- LOC4329509 (inositol polyphosphate multikinase IPK2-like)

Identifier: 27.5.1.5.2
Parent bin: Multi-process regulation > phosphatidylinositol and inositol phosphate system > biosynthesis > inositol phosphate kinase activities
